Organism: Falsochrobactrum ovis. Proteins placed by automatic annotation (unreviewed entries).

Other members. Genes: C7374_101231 (A0A364JYW5)

Pathway: S-adenosyl-L-methionine biosynthesis (amino-acid biosynthesis) in Falsochrobactrum ovis.
